# Chromatin organisation > histone modifications > histone acetylation

Organism: Chondrus crispus
Source: MapMan bin assignment (Mercator4 X4, Ensembl Plants 39)

Chromatin organisation > histone modifications > histone acetylation > MYST-type histone acetyltransferase (2):
CHC_T00004410001, CHC_T00010337001

Identifier: 12.3.1
Parent bin: Chromatin organisation > histone modifications
Child terms with annotated genes: Chromatin organisation > histone modifications > histone acetylation > MYST-type histone acetyltransferase (2)
